Pathway: Tyrosine metabolism - Microvirga sp. 17 mud 1-3
KEGG pathway miv00350
Organism: Microvirga sp. 17 mud 1-3 (Prokaryotes > Bacteria > Alphaproteobacteria > Microvirga)
Derived from the reference map by orthology, which does not show that the pathway is active here.
Class: Metabolism > Amino acid metabolism

[Tyrosine degradation, tyrosine => homogentisate (module M00044, partly present)]
1. L-Tyrosine <=> 3-(4-Hydroxyphenyl)pyruvate. L-Tyrosine + 2-Oxoglutarate <=> 3-(4-Hydroxyphenyl)pyruvate + L-Glutamate (R00734, EC 2.6.1.1, 2.6.1.9). Catalysed by aspartate aminotransferase: C4E04_05440; histidinol-phosphate aminotransferase: C4E04_02605.
2. 3-(4-Hydroxyphenyl)pyruvate => Homogentisate. 3-(4-Hydroxyphenyl)pyruvate + Oxygen <=> Homogentisate + CO2 (R02521, EC 1.13.11.27). Catalysed by 4-hydroxyphenylpyruvate dioxygenase: hppD (C4E04_12760).
3. Homogentisate => 4-Maleylacetoacetate. Homogentisate + Oxygen <=> 4-Maleylacetoacetate (R02519, EC 1.13.11.5). Catalysed by homogentisate 1,2-dioxygenase: C4E04_12775.
4. 4-Maleylacetoacetate <=> 4-Fumarylacetoacetate (R03181, EC 5.2.1.2). Catalysed by maleylacetoacetate isomerase: maiA (C4E04_12765).
5. 4-Fumarylacetoacetate => Acetoacetate + Fumarate. Acetoacetate + Fumarate <=> 4-Fumarylacetoacetate + H2O (R01364, EC 3.7.1.2). Catalysed by fumarylacetoacetate (FAA) hydrolase: C4E04_12785.

[Further reactions]
Tyramine => 4-Hydroxyphenylacetaldehyde. Tyramine + H2O + Oxygen <=> 4-Hydroxyphenylacetaldehyde + Ammonia + Hydrogen peroxide (R02382, EC 1.4.3.4). Catalysed by monoamine oxidase: C4E04_15005.
3-Fumarylpyruvate => Pyruvate + Fumarate. 3-Fumarylpyruvate + H2O <=> Fumarate + Pyruvate (R01085, EC 3.7.1.20). Catalysed by fumarylpyruvate hydrolase: C4E04_04975.
2-Hydroxyhepta-2,4-dienedioate => 2,4-Dihydroxyhept-2-enedioate. 2-Hydroxyhepta-2,4-dienedioate + H2O <=> 2,4-Dihydroxyhept-2-enedioate (R06897, EC 4.2.1.-). Catalysed by 2-oxo-hept-3-ene-1,7-dioate hydratase: hpaH (C4E04_00530).
2,4-Dihydroxyhept-2-enedioate => Succinate semialdehyde. Succinate semialdehyde + Pyruvate <=> 2,4-Dihydroxyhept-2-enedioate (R01647, EC 4.1.2.52). Catalysed by 4-hydroxy-2-oxoheptanedioate aldolase: hpaI (C4E04_00535), C4E04_18095.
Succinate semialdehyde => Succinate. Succinate semialdehyde + NAD+ + H2O <=> Succinate + NADH + H+ (R00713, EC 1.2.1.16). Catalysed by succinate-semialdehyde dehydrogenase / glutarate-semialdehyde dehydrogenase: C4E04_00475, C4E04_15875.
Succinate semialdehyde => Succinate. Succinate semialdehyde + NADP+ + H2O <=> Succinate + NADPH + H+ (R00714, EC 1.2.1.16, 1.2.1.79). Catalysed by succinate-semialdehyde dehydrogenase / glutarate-semialdehyde dehydrogenase: C4E04_00475, C4E04_15875.
2-Oxohept-3-enedioate => 2,4-Dihydroxyhept-2-enedioate. 2-Oxohept-3-enedioate + H2O <=> 2,4-Dihydroxyhept-2-enedioate (R04132, EC 4.2.1.-). Catalysed by 2-oxo-hept-3-ene-1,7-dioate hydratase: hpaH.
Dopamine => 3,4-Dihydroxyphenylacetaldehyde. Dopamine + H2O + Oxygen <=> 3,4-Dihydroxyphenylacetaldehyde + Ammonia + Hydrogen peroxide (R04300, EC 1.4.3.4). Catalysed by monoamine oxidase: C4E04_15005.
3-Methoxytyramine => 3-Methoxy-4-hydroxyphenylacetaldehyde. 3-Methoxytyramine + H2O + Oxygen <=> 3-Methoxy-4-hydroxyphenylacetaldehyde + Hydrogen peroxide + Ammonia (R04890, EC 1.4.3.4). Catalysed by monoamine oxidase: C4E04_15005.
L-Noradrenaline => 3,4-Dihydroxymandelaldehyde. L-Noradrenaline + H2O + Oxygen <=> 3,4-Dihydroxymandelaldehyde + Ammonia + Hydrogen peroxide (R02532, EC 1.4.3.4). Catalysed by monoamine oxidase: C4E04_15005.
L-Normetanephrine => 3-Methoxy-4-hydroxyphenylglycolaldehyde. L-Normetanephrine + H2O + Oxygen <=> 3-Methoxy-4-hydroxyphenylglycolaldehyde + Ammonia + Hydrogen peroxide (R04893, EC 1.4.3.4). Catalysed by monoamine oxidase: C4E04_15005.
L-Adrenaline => 3,4-Dihydroxymandelaldehyde. L-Adrenaline + H2O + Oxygen <=> 3,4-Dihydroxymandelaldehyde + Methylamine + Hydrogen peroxide (R02919, EC 1.4.3.4). Catalysed by monoamine oxidase: C4E04_15005.
L-Metanephrine => 3-Methoxy-4-hydroxyphenylglycolaldehyde. L-Metanephrine + H2O + Oxygen <=> 3-Methoxy-4-hydroxyphenylglycolaldehyde + Hydrogen peroxide + Methylamine (R04894, EC 1.4.3.4). Catalysed by monoamine oxidase: C4E04_15005.
3,4-Dihydroxyphenylethyleneglycol <=> 3,4-Dihydroxymandelaldehyde. 3,4-Dihydroxyphenylethyleneglycol + NAD+ <=> 3,4-Dihydroxymandelaldehyde + NADH + H+ (R04880, EC 1.1.1.1). Catalysed by S-(hydroxymethyl)glutathione dehydrogenase / alcohol dehydrogenase: C4E04_19330; alcohol dehydrogenase, propanol-preferring: C4E04_01630, C4E04_04315.
